IL6
Organism: Sus scrofa
Protein name: Interleukin-6

Receptors in cell-cell communication lists:
CD5: listed by ConnectomeDB2025; inferred from the human pair; PMID 27096320
IL6R (Interleukin-6 receptor subunit alpha): listed by ConnectomeDB2025; inferred from the human pair; PMID 12829785, 14557255, 3136546
IL6ST: listed by ConnectomeDB2025; inferred from the human pair; PMID 9694899